L-asparagine biosynthesis in Anser cygnoides

Class: Amino-acid biosynthesis. Proteins placed by automatic annotation (unreviewed entries).

Sub-pathway: L-asparagine from L-aspartate (L-Gln route)
Step 1 of 1: asparagine synthase (glutamine-hydrolyzing) (EC 6.3.5.4). Genes: ENSACDG00005004749.1 (A0A8B9DK42)
  L-aspartate + L-glutamine + ATP + H2O = L-asparagine + L-glutamate + AMP + diphosphate + H(+) [RHEA:12228]

Not placed at a step:
Other members. Genes: ASNSD1 (A0A8B9IMK6)
